PpGpp biosynthesis in Coprococcus hominis (ex Arizal et al. 2022)

Class: Purine metabolism. Proteins placed by automatic annotation (unreviewed entries).

Sub-pathway: ppGpp from GTP
Step 1 of 2: GTP diphosphokinase (EC 2.7.6.5). Genes: H9Q76_01600 (A0A7G9FNA3)
  GTP + ATP = guanosine 3'-diphosphate 5'-triphosphate + AMP [RHEA:22088]

Not placed at a step:
Other members. Genes: H9Q76_07015 (A0A7G9FIY8), H9Q76_09085 (A0A7G9FK19), H9Q76_07535 (A0A7G9FR75)
